MapMan bin: RNA biosynthesis > RNA polymerase III-dependent transcription > TFIIIe transcription factor complex > component RPC82
Species: Brassica napus
Database: MapMan bin assignment (PLAZA 5.0)
Identifier: 15.4.5.1
Parent bin: RNA biosynthesis > RNA polymerase III-dependent transcription > TFIIIe transcription factor complex

Genes assigned to this bin (3):
- A06p28000
- C08p23970
- C03p65870
